A KEGG organism pathway
Organism: Crateriforma conspicua (Prokaryotes > Bacteria > Planctomycetota > Crateriforma)
Projected from a reference pathway through KEGG orthologs, so not all of it need apply to this organism.

Reaction sequence 1 (genes listed for only part of it)
(1) Propanoyl-CoA => (S)-Methylmalonyl-CoA. Reaction R01859. No gene is listed for this step.
(2) (S)-Methylmalonyl-CoA <=> (R)-Methylmalonyl-CoA. (R)-Methylmalonyl-CoA <=> (S)-Methylmalonyl-CoA (R02765, EC 5.1.99.1). Catalysed by methylmalonyl-CoA/ethylmalonyl-CoA epimerase: Mal65_01300, Mal65_39180.
(3) (R)-Methylmalonyl-CoA <=> Succinyl-CoA (R00833, EC 5.4.99.2). Catalysed by methylmalonyl-CoA mutase: mutA (Mal65_39190), mutB (Mal65_39200).

Further reactions
L-Leucine <=> 4-Methyl-2-oxopentanoate. L-Leucine + 2-Oxoglutarate <=> 4-Methyl-2-oxopentanoate + L-Glutamate (R01090, EC 2.6.1.42). Catalysed by branched-chain amino acid aminotransferase: dat (Mal65_20250), ilvE (Mal65_30410).
Enzyme N6-(dihydrolipoyl)lysine => Enzyme N6-(lipoyl)lysine. Enzyme N6-(dihydrolipoyl)lysine + NAD+ <=> Enzyme N6-(lipoyl)lysine + NADH + H+ (R07618, EC 1.8.1.4). Catalysed by dihydrolipoyl dehydrogenase: lpdA (Mal65_08730), lpd (Mal65_21530).
(S)-Methylmalonate semialdehyde => Methylmalonate. (S)-Methylmalonate semialdehyde + NAD+ + H2O <=> Methylmalonate + NADH + H+ (R03869, EC 1.2.1.3). Catalysed by aldehyde dehydrogenase (NAD+): puuC (Mal65_42090), feaB (Mal65_52180).
L-Valine <=> 3-Methyl-2-oxobutanoic acid. L-Valine + 2-Oxoglutarate <=> 3-Methyl-2-oxobutanoic acid + L-Glutamate (R01214, EC 2.6.1.42). Catalysed by branched-chain amino acid aminotransferase: dat, ilvE.
L-Isoleucine <=> (S)-3-Methyl-2-oxopentanoic acid. L-Isoleucine + 2-Oxoglutarate <=> (S)-3-Methyl-2-oxopentanoic acid + L-Glutamate (R02199, EC 2.6.1.42). Catalysed by branched-chain amino acid aminotransferase: dat, ilvE.

This pathway is Valine, leucine and isoleucine degradation - Crateriforma conspicua.
KEGG pathway ccop00280
Class: Metabolism > Amino acid metabolism
